IMP biosynthesis via salvage pathway in Vicugna pacos

Class: Purine metabolism. Proteins placed by automatic annotation (unreviewed entries).

Sub-pathway: IMP from AMP
Step 1 of 1: AMP deaminase (EC 3.5.4.6). Genes: AMPD2 (A0A6I9HWF1), AMPD3 (A0A6I9I517), AMPD1 (A0A6I9IJK1)
  AMP + H2O + H(+) = IMP + NH4(+) [RHEA:14777]

Sub-pathway: IMP from hypoxanthine
Step 1 of 1: hypoxanthine phosphoribosyltransferase (EC 2.4.2.8). Genes: PRTFDC1 (A0A6I9ICF5)
  IMP + diphosphate = hypoxanthine + 5-phospho-alpha-D-ribose 1-diphosphate [RHEA:17973]
Step 1 of 1: hypoxanthine phosphoribosyltransferase (EC 2.4.2.8). Genes: LOC102544742 (A0A6J3BCY9)
  GMP + diphosphate = guanine + 5-phospho-alpha-D-ribose 1-diphosphate [RHEA:25424]
  IMP + diphosphate = hypoxanthine + 5-phospho-alpha-D-ribose 1-diphosphate [RHEA:17973]
